L-asparagine biosynthesis in Helcococcus ovis

Class: Amino-acid biosynthesis. Proteins placed by automatic annotation (unreviewed entries).

Sub-pathway: L-asparagine from L-aspartate (ammonia route)
Step 1 of 1: aspartate--ammonia ligase (EC 6.3.1.1). Genes: asnA (EQF91_01155, A0A4R9C4D4)
  L-aspartate + NH4(+) + ATP = L-asparagine + AMP + diphosphate + H(+) [RHEA:11372]
